EMBL GEMs Clostridium grantii DSM 8605: Nucleotides and nucleic acids
Organism: Clostridium grantii DSM 8605
5 reactions and 2 genes.
The model file names no subsystems; reactions are grouped by the subsystem or pathway that their identifiers have in BiGG, VMH, KEGG or MetaCyc, so a group may be only a fragment of its pathway.

- H2O + 3'-AMP → Adenosine + Phosphate in the cytosol. 3  nucleotidase  3  AMP (EC 3.1.3.6), encoded by WP_084133576.1.
- H2O + 3'-UMP → Phosphate + Uridine in the cytosol. 3  nucleotidase  3  UMP (EC 3.1.3.6), encoded by WP_084133576.1.
- H2O + 3'-cmp → Cytidine + Phosphate in the cytosol. 3  nucleotidase  3  cMP (EC 3.1.3.6), encoded by WP_084133576.1.
- H2O + 3'-GMP → Guanosine + Phosphate in the cytosol. 3  nucleotidase  guanosine 3  phosphate (EC 3.1.3.6), encoded by WP_084133576.1.
- ATP + Deoxycytidine → ADP + DCMP + H+ in the cytosol. Deoxycytidine kinase (EC 2.7.1.145, 2.7.1.213, 2.7.1.74), encoded by WP_073338081.1.